One subsystem of Gut microbiome atlas model msp_0688, a genome-scale metabolic model of unclassified Lachnospiraceae (metagenomic species pangenome msp_0688): 18 reactions.
The model file names no subsystems; reactions are grouped by the subsystem or pathway that their identifiers have in BiGG, VMH, KEGG or MetaCyc, so a group may be only a fragment of its pathway.

- 2 NAD + CoA + Mevalonic acid <-> 2 NADH + 2 H+ + HMG-CoA in the cytosol. (R)-Mevalonate:NAD+ oxidoreductase (CoA-acetylating) (EC 1.1.1.88), no gene assigned.
- ATP + Mevalonic acid -> ADP + 5-phosphomevalonate in the cytosol. ATP:(R)-mevalonate 5-phosphotransferase (EC 2.7.1.36), no gene assigned.
- ATP + 5-phosphomevalonate <-> ADP + 5-diphosphomevalonate in the cytosol. ATP:(R)-5-phosphomevalonate phosphotransferase (EC 2.7.4.2), no gene assigned.
- ATP + 5-diphosphomevalonate -> ADP + Phosphate + CO2 + Isopentenyldiphosphate in the cytosol. ATP:(R)-5-diphosphomevalonate carboxy-lyase (dehydrating) (EC 4.1.1.33), no gene assigned.
- Isopentenyldiphosphate <-> DMAPP in the cytosol. Isopentenyl-diphosphate delta3-delta2-isomerase (EC 5.3.3.2), no gene assigned.
- Isopentenyldiphosphate + DMAPP -> PPi + Geranyldiphosphate in the cytosol. Dimethylallyl-diphosphate:isopentenyl-diphosphate (EC 2.5.1.1, 2.5.1.10, 2.5.1.29), no gene assigned.
- Isopentenyldiphosphate + Geranyldiphosphate -> PPi + Farnesyldiphosphate in the cytosol. Geranyl-diphosphate:isopentenyl-diphosphate geranyltrans-transferase (EC 2.5.1.1, 2.5.1.10, 2.5.1.29), no gene assigned.
- Isopentenyldiphosphate + Farnesyldiphosphate -> PPi + Geranylgeranyl diphosphate in the cytosol. trans,trans-Farnesyl-diphosphate:isopentenyl-diphosphate (EC 2.5.1.29), no gene assigned.
- 3 NADPH + 3 H+ + Geranylgeranyl diphosphate -> 3 NADP + Phytyl diphosphate in the cytosol. rxn01487 (EC 1.3.1.83), no gene assigned.
- 3 Isopentenyldiphosphate + Farnesyldiphosphate -> 3 PPi + all-trans-Hexaprenyl diphosphate in the cytosol. Hexaprenyl-pyrophosphate-synthase (EC 2.5.1.83), no gene assigned.
- 7 Isopentenyldiphosphate + trans,trans,cis-Geranylgeranyl diphosphate -> 7 PPi + Bactoprenyl diphosphate in the cytosol. di-trans,poly-cis-Decaprenyl-diphosphate:isopentenyl-diphosphate (EC 2.5.1.31), no gene assigned.
- CTP + 2-C-methyl-D-erythritol4-phosphate <-> PPi + 4--cytidine5-diphospho-2-C-methyl-D-erythritol in the cytosol. CTP: 2-C-Methyl-D-erythritol 4-phosphate cytidylyltransferase (EC 2.7.7.60), no gene assigned.
- ATP + 4--cytidine5-diphospho-2-C-methyl-D-erythritol <-> ADP + 2-phospho-4--cytidine5-diphospho-2-C-methyl-D-erythritol in the cytosol. ATP: 4-(Cytidine 5'-diphospho)-2-C-methyl-D-erythritol (EC 2.7.1.148), no gene assigned.
- CMP + 2-C-methyl-D-erythritol2-4-cyclodiphosphate -> 2-phospho-4--cytidine5-diphospho-2-C-methyl-D-erythritol in the cytosol. 2-Phospho-4-(cytidine 5'-diphospho)-2-C-methyl-D-erythritol (EC 4.6.1.12), no gene assigned.
- NADP + 2-C-methyl-D-erythritol4-phosphate <-> NADPH + H+ + 1-deoxy-D-xylulose5-phosphate in the cytosol. 1-Deoxy-D-xylulose-5-phosphate isomeroreductase (EC 1.1.1.267), no gene assigned.
- 2-C-methyl-D-erythritol2-4-cyclodiphosphate + 2 Reducedferredoxin <-> H2O + 1-Hydroxy-2-methyl-2-butenyl 4-diphosphate + 2 Oxidizedferredoxin in the cytosol. (E)-4-hydroxy-3-methylbut-2-en-1-yl-diphosphate:oxidized ferredoxinoxidoreductase (hydrating) (EC 1.17.7.1), no gene assigned.
- NADPH + H+ + 1-Hydroxy-2-methyl-2-butenyl 4-diphosphate -> H2O + NADP + Isopentenyldiphosphate in the cytosol. isopentenyl-diphosphate:NAD(P)+ oxidoreductase (EC 1.17.1.2), no gene assigned.
- NADH + H+ + 1-Hydroxy-2-methyl-2-butenyl 4-diphosphate -> H2O + NAD + DMAPP in the cytosol. 1-hydroxy-2-methyl-2-(E)-butenyl 4-diphosphate reductase (dmpp) (EC 1.17.1.2), no gene assigned.

Subsystem: Terpenoid backbone biosynthesis